Organism: Pseudoalteromonas piratica. Proteins placed by automatic annotation (unreviewed entries).

Sub-pathway: KDO(2)-lipid A from CMP-3-deoxy-D-manno-octulosonate and lipid IV(A)
Step 3 of 4: Kdo2-lipid IVA acyltransferase (EC 2.3.1.241). Genes: lpxL (OM33_13695, A0A0A7EJ90)
  an alpha-Kdo-(2->4)-alpha-Kdo-(2->6)-lipid IVA + a fatty acyl-[ACP] = an alpha-Kdo-(2->4)-alpha-Kdo-(2->6)-(acyl)-lipid IVA + holo-[ACP] [RHEA:69396]

Not placed at a step:
Other members. Genes: acpP (OM33_11385, A0A0A7EGM4)

Pathway: KDO(2)-lipid A biosynthesis (glycolipid biosynthesis) in Pseudoalteromonas piratica.
